# Cell cycle organisation > DNA replication > initiation > MCM8-9 auxiliary complex > component MCM9

Organism: Tripterygium wilfordii
Source: MapMan bin assignment (PLAZA 5.0)

Genes assigned to this bin (1):
- TWI14G0190

Identifier: 13.2.2.2.2
Parent bin: Cell cycle organisation > DNA replication > initiation > MCM8-9 auxiliary complex
